Fatty acid biosynthesis in Sphingobium yanoikuyae ATCC 51230

Class: Lipid metabolism. Proteins placed by automatic annotation (unreviewed entries).

Member: enoyl-[acyl-carrier-protein] reductase (NADH) (EC 1.3.1.9). Genes: HMPREF9718_02577 (K9CS78), HMPREF9718_00078 (K9CY37)
  a 2,3-saturated acyl-[ACP] + NAD(+) = a (2E)-enoyl-[ACP] + NADH + H(+) [RHEA:10240]
Member: beta-ketoacyl-[acyl-carrier-protein] synthase III (EC 2.3.1.180). Genes: fabH (HMPREF9718_02707, K9CSH8)
  malonyl-[ACP] + acetyl-CoA + H(+) = 3-oxobutanoyl-[ACP] + CO2 + CoA [RHEA:12080]
Member: 3-oxoacyl-[acyl-carrier-protein] reductase (EC 1.1.1.100). Genes: HMPREF9718_04211 (K9CLV7)
  a (3R)-hydroxyacyl-[ACP] + NADP(+) = a 3-oxoacyl-[ACP] + NADPH + H(+) [RHEA:17397]
Member: beta-ketoacyl-[acyl-carrier-protein] synthase I (EC 2.3.1.41); beta-ketoacyl-[acyl-carrier-protein] synthase II (EC 2.3.1.179). Genes: HMPREF9718_04214 (K9CPN5)
  a fatty acyl-[ACP] + malonyl-[ACP] + H(+) = a 3-oxoacyl-[ACP] + holo-[ACP] + CO2 [RHEA:22836]
  (9Z)-hexadecenoyl-[ACP] + malonyl-[ACP] + H(+) = 3-oxo-(11Z)-octadecenoyl-[ACP] + holo-[ACP] + CO2 [RHEA:55040]
Other members. Genes: acpP (HMPREF9718_04213, K9D5N4), HMPREF9718_02980 (K9D982), acpP (HMPREF9718_00029, K9DIT4)
